One subsystem of AGORA2 Bacteroides fluxus YIT 12057, a genome-scale metabolic model of Bacteroides fluxus YIT 12057, version 2.01: 32 reactions and 23 genes.

1. R07384
   CMP + 2 H+ + Plasmenylethanolamine <-> 1-Alkenyl-2-acylglycerol + CDP-ethanolamine(1-)  (cytosol)
   Genes: g.3281.peg.2324

2. Ethanolamine ammonia-lyase, EC 4.3.1.7
   Ethanolamine -> Acetaldehyde + Ammonium  (cytosol)
   Genes: g.3281.peg.1827

3. glucosamine-1-phosphate N-acetyltransferase, EC 2.3.1.157
   Acetyl-CoA + D-Glucosamine 1-phosphate -> N-Acetyl-D-glucosamine 1-phosphate + CoA + H+  (cytosol)
   Genes: 763034.3.3292_5_4.peg

4. glutamine synthetase (uaaAgld), EC 6.3.1.2
   ATP + Ammonium + Undecaprenyl-diphospho-N-acetylmuramoyl-(N-acetylglucosamine)-L-alanyl-D-glutamyl-L-lysyl-D-alanyl-D-alanine -> ADP + H+ + phosphate + Undecaprenyl-diphospho-N-acetylmuramoyl-(N-acetylglucosamine)-L-alanyl-D-glutaminyl-L-lysyl-D-alanyl-D-alanine  (cytosol)
   Genes: g.3281.peg.387

5. phosphoglucosamine mutase, EC 5.4.2.10
   D-Glucosamine 1-phosphate <-> D-Glucosamine 6-phosphate  (cytosol)
   Genes: 763034.3.178_3.peg

6. DTDP-4-Dehydrorhamnose 3, 5-Epimerase, EC 5.1.3.13
   dTDP-4-dehydro-6-deoxy-alpha-D-glucose(2-) -> dTDP-4-dehydro-6-deoxy-L-mannose(2-)  (cytosol)
   Genes: g.3281.peg.1922

7. myristoyl-lipoteichoic acid synthesis (n=24), linked, N-acetylglucosamine substituted, EC 2.7.8.-
   Myristoyllipoteichoic acid (n=24), linked, unsubstituted + 24 UDP-N-acetyl-alpha-D-glucosamine(2-) <-> 24 H+ + Myristoyllipoteichoic acid (n=24), linked, N-acetyl-D-glucosamine + 24 UDP  (cytosol)
   Genes: g.3281.peg.1718 or g.3281.peg.223 or g.3281.peg.2219 or g.3281.peg.2783

8. palmitoyl-lipoteichoic acid synthesis (n=24), linked, N-acetylglucosamine substituted, EC 2.7.8.-
   Palmitoyllipoteichoic acid (n=24), linked, unsubstituted + 24 UDP-N-acetyl-alpha-D-glucosamine(2-) <-> 24 H+ + Palmitoyllipoteichoic acid (n=24), linked, N-acetyl-D-glucosamine + 24 UDP  (cytosol)
   Genes: g.3281.peg.2783 or g.3281.peg.2219 or g.3281.peg.223 or g.3281.peg.1718

9. stearoyl-lipoteichoic acid synthesis (n=24), linked, N-acetylglucosamine substituted, EC 2.7.8.-
   Stearoyllipoteichoic acid (n=24), linked, unsubstituted + 24 UDP-N-acetyl-alpha-D-glucosamine(2-) <-> 24 H+ + Stearoyllipoteichoic acid (n=24), linked, N-acetyl-D-glucosamine + 24 UDP  (cytosol)
   Genes: g.3281.peg.2783 or g.3281.peg.1718 or g.3281.peg.2219 or g.3281.peg.223

10. anteisopentadecanoyl-lipoteichoic acid synthesis (n=24), linked, N-acetylglucosamine substituted, EC 2.7.8.-
   Anteisopentadecanoyllipoteichoic acid (n=24), linked, unsubstituted + 24 UDP-N-acetyl-alpha-D-glucosamine(2-) <-> Anteisopentadecanoyllipoteichoic acid (n=24), linked, N-acetyl-D-glucosamine + 24 H+ + 24 UDP  (cytosol)
   Genes: g.3281.peg.223 or g.3281.peg.2219 or g.3281.peg.1718 or g.3281.peg.2783

11. anteisoheptadecanoyl-lipoteichoic acid synthesis (n=24), linked, N-acetylglucosamine substituted, EC 2.7.8.-
   Anteisoheptadecanoyllipoteichoic acid (n=24), linked, unsubstituted + 24 UDP-N-acetyl-alpha-D-glucosamine(2-) <-> Anteisoheptadecanoyllipoteichoic acid (n=24), linked, N-acetyl-D-glucosamine + 24 H+ + 24 UDP  (cytosol)
   Genes: g.3281.peg.2783 or g.3281.peg.1718 or g.3281.peg.2219 or g.3281.peg.223

12. isotetradecanoyl-lipoteichoic acid synthesis (n=24), linked, N-acetylglucosamine substituted, EC 2.7.8.-
   Isotetradecanoyllipoteichoic acid (n=24), linked, unsubstituted + 24 UDP-N-acetyl-alpha-D-glucosamine(2-) <-> 24 H+ + Isotetradecanoyllipoteichoic acid (n=24), linked, N-acetyl-D-glucosamine + 24 UDP  (cytosol)
   Genes: g.3281.peg.2783 or g.3281.peg.223 or g.3281.peg.2219 or g.3281.peg.1718

13. isopentadecanoyl-lipoteichoic acid synthesis (n=24), linked, N-acetylglucosamine substituted, EC 2.7.8.-
   Isopentadecanoyllipoteichoic acid (n=24), linked, unsubstituted + 24 UDP-N-acetyl-alpha-D-glucosamine(2-) <-> 24 H+ + Isopentadecanoyllipoteichoic acid (n=24), linked, N-acetyl-D-glucosamine + 24 UDP  (cytosol)
   Genes: g.3281.peg.2783 or g.3281.peg.223 or g.3281.peg.2219 or g.3281.peg.1718

14. isohexadecanoyl-lipoteichoic acid synthesis (n=24), linked, N-acetylglucosamine substituted, EC 2.7.8.-
   Isohexadecanoyllipoteichoic acid (n=24), linked, unsubstituted + 24 UDP-N-acetyl-alpha-D-glucosamine(2-) <-> 24 H+ + Isohexadecanoyllipoteichoic acid (n=24), linked, N-acetyl-D-glucosamine + 24 UDP  (cytosol)
   Genes: g.3281.peg.2219 or g.3281.peg.223 or g.3281.peg.1718 or g.3281.peg.2783

15. isoheptadecanoyl-lipoteichoic acid synthesis (n=24), linked, N-acetylglucosamine substituted, EC 2.7.8.-
   Isoheptadecanoyllipoteichoic acid (n=24), linked, unsubstituted + 24 UDP-N-acetyl-alpha-D-glucosamine(2-) <-> 24 H+ + Isoheptadecanoyllipoteichoic acid (n=24), linked, N-acetyl-D-glucosamine + 24 UDP  (cytosol)
   Genes: g.3281.peg.2783 or g.3281.peg.1718 or g.3281.peg.223 or g.3281.peg.2219

16. teichuronic acid n=45 unlinked GalNAc-GlcA repeated
   45 UDP-N-acetyl-D-galactosamine(2-) + 45 UDP-D-glucuronate <-> 45 H+ + teichuronic acid (GlcA + GalNac, 45 repeating unit) + 45 UDP + 45 UMP  (cytosol)
   Genes: unknown gene and g.3281.peg.3154 and unknown gene and g.3281.peg.2805 and unknown genes

17. UDP-N-acetylenolpyruvoylglucosamine reductase, EC 1.1.1.158
   H+ + NADPH + UDP-N-acetyl-3-O-(1-carboxyvinyl)-D-glucosamine -> NADP+ + UDP-N-acetylmuramate  (cytosol)
   Genes: g.3281.peg.3202

18. UDP-N-acetylmuramoyl-L-alanine synthetase, EC 6.3.2.8
   L-alanine + ATP + UDP-N-acetylmuramate -> ADP + H+ + phosphate + UDP-N-acetylmuramoyl-L-alanine  (cytosol)
   Genes: g.3281.peg.2759

19. UDP-N-acetylmuramoyl-L-alanyl-D-glutamate synthetase, EC 6.3.2.9
   ATP + D-Glutamate + UDP-N-acetylmuramoyl-L-alanine -> ADP + H+ + phosphate + UDP-N-acetylmuramoyl-L-alanyl-D-glutamate  (cytosol)
   Genes: g.3281.peg.2497

20. UDP-N-acetylmuramoyl-L-alanyl-D-glutamyl-meso-2,6-diaminopimelate synthetase, EC 6.3.2.13
   meso-2,6-Diaminoheptanedioate + ATP + UDP-N-acetylmuramoyl-L-alanyl-D-glutamate -> ADP + H+ + phosphate + UDP-N-acetylmuramoyl-L-alanyl-D-gamma-glutamyl-meso-2,6-diaminopimelate  (cytosol)
   Genes: g.3281.peg.2183

21. UDP-N-acetylmuramoyl-L-alanyl-D-glutamyl-meso-2,6-diaminopimeloyl-D-alanyl-D-alanine synthetase, EC 6.3.2.15
   D-Alanyl-D-alanine + ATP + UDP-N-acetylmuramoyl-L-alanyl-D-gamma-glutamyl-meso-2,6-diaminopimelate -> ADP + H+ + phosphate + UDP-N-acetylmuramoyl-L-alanyl-D-glutamyl-meso-2,6-diaminopimeloyl-D-alanyl-D-alanine  (cytosol)
   Genes: g.3281.peg.1679 or g.3281.peg.2046

22. phospho-N-acetylmuramoyl-pentapeptide-transferase (meso-2,6-diaminopimelate), EC 2.7.8.13
   Undecaprenyl phosphate + UDP-N-acetylmuramoyl-L-alanyl-D-glutamyl-meso-2,6-diaminopimeloyl-D-alanyl-D-alanine -> Undecaprenyl-diphospho-N-acetylmuramoyl-L-alanyl-D-glutamyl-meso-2,6-diaminopimeloyl-D-alanyl-D-alanine + UMP  (cytosol)
   Genes: g.3281.peg.2324

23. UDP-N-acetylglucosamine-N-acetylmuramyl-(pentapeptide)pyrophosphoryl-undecaprenol N-acetylglucosamine transferase, EC 2.4.1.227
   UDP-N-acetyl-alpha-D-glucosamine(2-) + Undecaprenyl-diphospho-N-acetylmuramoyl-L-alanyl-D-glutamyl-meso-2,6-diaminopimeloyl-D-alanyl-D-alanine -> H+ + Undecaprenyl-diphospho-N-acetylmuramoyl-(N-acetylglucosamine)-L-ala-D-glu-meso-2,6-diaminopimeloyl-D-ala-D-ala + UDP  (cytosol)
   Genes: g.3281.peg.2022

24. glutamine synthetase (uaagmda), EC 6.3.1.2
   ATP + Ammonium + Undecaprenyl-diphospho-N-acetylmuramoyl-(N-acetylglucosamine)-L-ala-D-glu-meso-2,6-diaminopimeloyl-D-ala-D-ala -> ADP + H+ + phosphate + Undecaprenyl-diphospho-N-acetylmuramoyl-(N-acetylglucosamine)-L-alanyl-D-glutaminyl-meso-2,6-diaminopimeloyl-D-alanyl-D-alanine  (cytosol)
   Genes: g.3281.peg.387

25. Peptidoglycan subunit synthesis
   Peptidoglycan polymer (n-1 subunits) + H+ + Undecaprenyl-diphospho-N-acetylmuramoyl-(N-acetylglucosamine)-L-ala-D-glu-meso-2,6-diaminopimeloyl-D-ala-D-ala -> Peptidoglycan polymer (n subunits) + CO2 + Undecaprenyl diphosphate  (cytosol)
   Genes: g.3281.peg.3042

26. undecaprenyl-diphosphatase, EC 3.6.1.27
   H2O + Undecaprenyl diphosphate -> H+ + phosphate + Undecaprenyl phosphate  (cytosol)
   Genes: g.3281.peg.1671

27. UDP-N-acetylglucosamine:undecaprenylphosphate N-acetylglucosamine -1-phosphate transferase, EC 2.7.8.33
   UDP-N-acetyl-alpha-D-glucosamine(2-) + Undecaprenyl phosphate -> UMP + Undecaprenyl diphospho N-acetyl-glucosamine  (cytosol)
   Genes: g.3281.peg.1718 or g.3281.peg.223 or g.3281.peg.2219 or g.3281.peg.2783

28. phospho-N-acetylmuramoyl-pentapeptide-transferase (gamma-glutamate), EC 2.7.8.13
   UDP-N-acetylmuramoyl-L-alanyl-gamma-D-glutamyl-L-lysyl-D-alanyl-D-alanine + Undecaprenyl phosphate -> Undecaprenyl-diphospho-N-acetylmuramoyl-L-alanyl-gamma-D-glutamyl-L-lysyl-D-alanyl-D-alanine + UMP  (cytosol)
   Genes: g.3281.peg.2324

29. UDP-N-acetylglucosamine-N-acetylmuramyl-(pentapeptide)pyrophosphoryl-undecaprenol N-acetylglucosamine transferase, EC 2.4.1.227
   Undecaprenyl-diphospho-N-acetylmuramoyl-L-alanyl-gamma-D-glutamyl-L-lysyl-D-alanyl-D-alanine + UDP-N-acetyl-alpha-D-glucosamine(2-) -> H+ + Undecaprenyl-diphospho-N-acetylmuramoyl-(N-acetylglucosamine)-L-alanyl-gamma-D-glutamyl-L-lysyl-D-alanyl-D-alanine + UDP  (cytosol)
   Genes: g.3281.peg.2022

30. glutamine synthetase (uaaGgla), EC 6.3.1.2
   ATP + Ammonium + Undecaprenyl-diphospho-N-acetylmuramoyl-(N-acetylglucosamine)-L-alanyl-gamma-D-glutamyl-L-lysyl-D-alanyl-D-alanine -> ADP + H+ + phosphate + Undecaprenyl-diphospho-N-acetylmuramoyl-(N-acetylglucosamine)-L-alanyl-D-isoglutaminyl-L-lysyl-D-alanyl-D-alanine  (cytosol)
   Genes: g.3281.peg.387

31. Undecaprenyl diphosphate synthase, EC 2.5.1.31
   Farnesyl diphosphate + 8 Isopentenyl diphosphate -> 8 Diphosphate + Undecaprenyl diphosphate  (cytosol)
   Genes: g.3281.peg.2656

32. URFGTT, EC 2.1.1.-
   2-Octaprenyl-6-methoxy-1,4-benzoquinone + S-Adenosyl-L-methionine -> 2-Octaprenyl-3-methyl-6-methoxy-1,4-benzoquinone + S-Adenosyl-L-homocysteine + H+  (cytosol)
   Genes: 763034.3.3501_13.peg

Subsystem: Cell wall biosynthesis